Protein modification > glycosylation > N-linked glycosylation > dolichol-phosphate-linked oligosaccharide precursor assembly > alpha-1,2-mannosyltransferase (ALG11)
Panicum hallii, MapMan bin assignment (PLAZA 5.0)

Identifier: 18.1.1.4.5
Parent bin: Protein modification > glycosylation > N-linked glycosylation > dolichol-phosphate-linked oligosaccharide precursor assembly

Genes assigned to this bin (1):
- Pahal.3G478200
